A KEGG organism pathway
Organism: Thiorhodovibrio litoralis (Prokaryotes > Bacteria > other Gammaproteobacteria > Thiorhodovibrio)
Derived from the reference map by orthology, which does not show that the pathway is active here.

Interactions and regulation (reference wiring, genes placed by orthology)
* Key: -> activation, -| inhibition, => induced expression, =| repressed expression, --- binding, -+- dissociation, ..> indirect effect, -/- lost interaction, ... state change.
* Orthophosphate is linked to phoR_2 (relation type not given)
* phoR_2 -> phoB (phosphorylation)
* Nitrate/Nitrite is linked to narX (relation type not given)
* narX -> narL (phosphorylation)
* Potassium cation is linked to envZ_1 (relation type not given)
* envZ_1 -> ompR_1 (phosphorylation)
* creC -> creB (phosphorylation)
* baeS_1 -> baeR (phosphorylation)
* L-Noradrenaline/L-Adrenaline -> qseC
* qseC -> basR (phosphorylation)
* basR => flaB1 group (flaB1, fliC_1, fliC_2, fliC_3); fliA; pomA_1/pomA_2; flhC
* Thiosp_00646 [glnD] -> glnB_1
* glnB_1 -> glnL
* glnL -> glnG_1 (phosphorylation)
* glnG_1 => glnA
* Nitrogen is linked to glnL and kinB_1 (relation type not given)
* kinB_1 -> ntrC (phosphorylation)
* ntrC => nifA
* zraS_1 -> the complex of qseF + rpoN1 (phosphorylation)
* the complex of qseF + rpoN1 => pilE_1
* L-Noradrenaline/L-Adrenaline is linked to qseC (relation type not given)
* the complex of cheA_1 group (cheA_1, cheA_2, cheA_3, frzE_3, cheA_4) + yoaH_1 group (yoaH_1, tsr_1, tsr_2, mcpB, mcp1, tsr_3, yoaH_2, yoaH_3, mcp2_1, mcp4_1, mcp2_2, yoaH_4, mcp4_2, trg_1, yoaH_5, trg_2, mcp3, trg_3, trg_4, bdlA) + cheW_1 group (cheW_1, cheW_2, cheW_3, cheW_4, cheW_5, cheW_6) -> cheY_2 group (cheY_2, frzE_1, cheY_3, cheY_4, frzE_2, cheY_8); cheB1 group (cheB1, cheB3, cheB_1, cheB_2, cheB_3, cheB_4, arcB_2, cheR_3, cheR_5); cheV_1/cheV_2 (phosphorylation)
* cheB1 group -| yoaH_1 group (demethylation)
* cheR_1 group (cheR_1, cheR_2, cheR_4, cheR_6, cheR_7, arcB_2, cheR_3, cheR_5) -> yoaH_1 group (methylation)
* ypdA -> ypdB (phosphorylation)
* Oxygen is linked to fixL_1 (relation type not given)
* phoP -| Thiosp_02663 [hsbA]/Thiosp_04476 [hsbA] (phosphorylation)
* Thiosp_02663 [hsbA]/Thiosp_04476 [hsbA] -| Thiosp_00318 [flgM]
* Thiosp_00318 [flgM] -| fliA

Genes
* phoR_2 (Thiosp_01859): Phosphate regulon sensor protein PhoR [K07636; EC 2.7.13.3]
* phoB (Thiosp_01858): Phosphate regulon transcriptional regulatory protein PhoB [K07657]
* pstS_1 (Thiosp_01865): Phosphate-binding protein PstS precursor [K02040]
* pstS_2 (Thiosp_03886): Phosphate-binding protein PstS precursor [K02040]
* pstS_3 (Thiosp_04152): Phosphate-binding protein PstS precursor [K02040]
* pstS_4 (Thiosp_04168): Phosphate-binding protein PstS precursor [K02040]
* phoC (Thiosp_01972): Major phosphate-irrepressible acid phosphatase precursor [K09474; EC 3.1.3.2]
* envZ_1 (Thiosp_02336): Osmolarity sensor protein EnvZ [K07638; EC 2.7.13.3]
* ompR_1 (Thiosp_02337): Transcriptional regulatory protein OmpR [K07659]
* degP1 (Thiosp_01180): putative periplasmic serine endoprotease DegP-like precursor [K04771; EC 3.4.21.107]
* mucD (Thiosp_02591): putative periplasmic serine endoprotease DegP-like precursor [K04771; EC 3.4.21.107]
* creC (Thiosp_02074): Sensor protein CreC [K07641; EC 2.7.13.3]
* creB (Thiosp_02073): Transcriptional regulatory protein CreB [K07663]
* baeS_1 (Thiosp_01450): Signal transduction histidine-protein kinase BaeS [K07642; EC 2.7.13.3]
* baeR (Thiosp_01451): Transcriptional regulatory protein BaeR [K07664]
* cusF (Thiosp_02430): Cation efflux system protein CusF precursor [K07810]
* cusB_1 (Thiosp_02164): Cation efflux system protein CusB precursor [K07798]
* cusB_2 (Thiosp_02437): Cation efflux system protein CusB precursor [K07798]
* cusB_3 (Thiosp_02779): Cation efflux system protein CusB precursor [K07798]
* cusA_2 (Thiosp_02438): Cation efflux system protein CusA [K07787]
* cusA_3 (Thiosp_02780): Cation efflux system protein CusA [K07787]
* qseC (Thiosp_02756): Sensor protein QseC [K07645; EC 2.7.13.3]
* basR (Thiosp_02757): Transcriptional regulatory protein BasR [K07666]
* flhC (Thiosp_02036): Flagellar transcriptional regulator FlhC [K02402]
* flaB1 (Thiosp_00043): Class B [K02406]
* fliC_1 (Thiosp_01323): A-type flagellin [K02406]
* fliC_2 (Thiosp_01326): A-type flagellin [K02406]
* fliC_3 (Thiosp_01354): A-type flagellin [K02406]
* fliA (Thiosp_00330): Sigma-F factor [K02405]
* pomA_1 (Thiosp_00325): Chemotaxis protein PomA [K02556]
* pomA_2 (Thiosp_04621): Chemotaxis protein PomA [K02556]
* dnaA (Thiosp_00001): Chromosomal replication initiator protein DnaA [K02313]
* ypdA (Thiosp_02854): Sensor histidine kinase YpdA [K08082; EC 2.7.13.3]
* ypdB (Thiosp_02855): Transcriptional regulatory protein YpdB [K08083]
* narX (Thiosp_01808): Nitrate/nitrite sensor protein NarX [K07673; EC 2.7.13.3]
* narL (Thiosp_01809): Nitrate/nitrite response regulator protein NarL [K07684]
* csrA (Thiosp_03105): Carbon storage regulator [K03563]
* bvgS_3 (Thiosp_04363): Virulence sensor protein BvgS precursor [K07679; EC 2.7.13.3]
* Thiosp_00646: PII uridylyl-transferase [K00990; EC 2.7.7.59]
* glnB_1 (Thiosp_00128): Nitrogen regulatory protein P-II [K04751]
* glnL (Thiosp_00293): Nitrogen regulation protein NR(II) [K07708; EC 2.7.13.3]
* glnG_1 (Thiosp_00292): Nitrogen regulation protein NR(I) [K07712]
* glnA (Thiosp_00295): Glutamine synthetase [K01915; EC 6.3.1.2]
* kinB_1 (Thiosp_03612): Alginate biosynthesis sensor protein KinB [K13598; EC 2.7.13.3]
* ntrC (Thiosp_03613): Nitrogen assimilation regulatory protein [K13599]
* nifA (Thiosp_04255): Nif-specific regulatory protein [K02584]
* zraS_1 (Thiosp_00131): Sensor protein ZraS [K02668; EC 2.7.13.3]
* qseF (Thiosp_00200): Quorum-sensing regulator protein F [K02667]
* rpoN1 (Thiosp_04350): RNA polymerase sigma-54 factor 1 [K03092]
* pilE_1 (Thiosp_00187): Pilin [K02650]
* hoxK_1 (Thiosp_01890): Uptake hydrogenase small subunit precursor [K06282; EC 1.12.99.6]
* hynB1 (Thiosp_02758): Periplasmic [NiFe] hydrogenase small subunit 1 precursor [K06282; EC 1.12.99.6]
* hybO (Thiosp_03932): Hydrogenase-2 small chain precursor [K06282; EC 1.12.99.6]
* hoxK_2 (Thiosp_04181): Uptake hydrogenase small subunit precursor [K06282; EC 1.12.99.6]
* hyaB_1 (Thiosp_01887): Hydrogenase-1 large chain [K06281; EC 1.12.99.6]
* hyaB_2 (Thiosp_02759): Hydrogenase-1 large chain [K06281; EC 1.12.99.6]
* hybC_1 (Thiosp_03935): Hydrogenase-2 large chain precursor [K06281; EC 1.12.99.6]
* hoxG (Thiosp_04182): Uptake hydrogenase large subunit [K06281; EC 1.12.99.6]
* hupC_1 (Thiosp_04183): putative Ni/Fe-hydrogenase B-type cytochrome subunit [K03620]
* cheR_1 (Thiosp_00315): Chemotaxis protein methyltransferase [K00575; EC 2.1.1.80]
* cheR_2 (Thiosp_01503): Chemotaxis protein methyltransferase [K00575; EC 2.1.1.80]
* cheR_4 (Thiosp_02157): Chemotaxis protein methyltransferase [K00575; EC 2.1.1.80]
* cheR_6 (Thiosp_04093): Chemotaxis protein methyltransferase [K00575; EC 2.1.1.80]
* cheR_7 (Thiosp_04691): Chemotaxis protein methyltransferase [K00575; EC 2.1.1.80]
* arcB_2 (Thiosp_01644): Aerobic respiration control sensor protein ArcB [K13924; EC 2.1.1.80, 3.1.1.61]
* cheR_3 (Thiosp_01806): Chemotaxis protein methyltransferase [K13924; EC 2.1.1.80, 3.1.1.61]
* cheR_5 (Thiosp_02665): Chemotaxis protein methyltransferase [K13924; EC 2.1.1.80, 3.1.1.61]
* yoaH_1 (Thiosp_00247): Putative methyl-accepting chemotaxis protein YoaH [K03406]
* tsr_1 (Thiosp_00260): Serine chemoreceptor protein [K03406]
* tsr_2 (Thiosp_00348): Serine chemoreceptor protein [K03406]
* mcpB (Thiosp_00383): Methyl-accepting chemotaxis protein McpB [K03406]
* mcp1 (Thiosp_00944): Methyl-accepting chemotaxis protein 1 [K03406]
* tsr_3 (Thiosp_00981): Serine chemoreceptor protein [K03406]
* yoaH_2 (Thiosp_01420): Putative methyl-accepting chemotaxis protein YoaH [K03406]
* yoaH_3 (Thiosp_01499): Putative methyl-accepting chemotaxis protein YoaH [K03406]
* mcp2_1 (Thiosp_01508): Methyl-accepting chemotaxis protein 2 [K03406]
* mcp4_1 (Thiosp_01885): Methyl-accepting chemotaxis protein 4 [K03406]
* mcp2_2 (Thiosp_02152): Methyl-accepting chemotaxis protein 2 [K03406]
* yoaH_4 (Thiosp_02161): Putative methyl-accepting chemotaxis protein YoaH [K03406]
* mcp4_2 (Thiosp_02276): Methyl-accepting chemotaxis protein 4 [K03406]
* trg_1 (Thiosp_03067): Ribose and galactose chemoreceptor protein [K03406]
* yoaH_5 (Thiosp_03816): Putative methyl-accepting chemotaxis protein YoaH [K03406]
* trg_2 (Thiosp_03824): Ribose and galactose chemoreceptor protein [K03406]
* mcp3 (Thiosp_04475): Methyl-accepting chemotaxis protein 3 [K03406]
* trg_3 (Thiosp_04582): Ribose and galactose chemoreceptor protein [K03406]
* trg_4 (Thiosp_04689): Ribose and galactose chemoreceptor protein [K03406]
* bdlA (Thiosp_04796): Chemotaxis regulator BdlA [K03406]
* cheW_1 (Thiosp_00323): Chemotaxis protein CheW [K03408]
* cheW_2 (Thiosp_01500): Chemotaxis protein CheW [K03408]
* cheW_3 (Thiosp_02160): Chemotaxis protein CheW [K03408]
* cheW_4 (Thiosp_04096): Chemotaxis protein CheW [K03408]
* cheW_5 (Thiosp_04583): Chemotaxis protein CheW [K03408]
* cheW_6 (Thiosp_04690): Chemotaxis protein CheW [K03408]
* cheA_1 (Thiosp_00327): Chemotaxis protein CheA [K03407; EC 2.7.13.3]
* cheA_2 (Thiosp_01505): Chemotaxis protein CheA [K03407; EC 2.7.13.3]
* cheA_3 (Thiosp_02155): Chemotaxis protein CheA [K03407; EC 2.7.13.3]
* frzE_3 (Thiosp_04094): Gliding motility regulatory protein [K03407; EC 2.7.13.3]
* cheA_4 (Thiosp_04688): Chemotaxis protein CheA [K03407; EC 2.7.13.3]
* cheY_2 (Thiosp_00329): Chemotaxis protein CheY [K03413]
* frzE_1 (Thiosp_01504): Gliding motility regulatory protein [K03413]
* cheY_3 (Thiosp_01507): Chemotaxis protein CheY [K03413]
* cheY_4 (Thiosp_02153): Chemotaxis protein CheY [K03413]
* frzE_2 (Thiosp_02156): Gliding motility regulatory protein [K03413]
* cheY_8 (Thiosp_04686): Chemotaxis protein CheY [K03413]
* cheB1 (Thiosp_00326): Chemotaxis response regulator protein-glutamate methylesterase of group 1 operon [K03412; EC 3.1.1.61, 3.5.1.44]
* cheB3 (Thiosp_01447): Chemotaxis response regulator protein-glutamate methylesterase of group 3 operon [K03412; EC 3.1.1.61, 3.5.1.44]
* cheB_1 (Thiosp_01501): Chemotaxis response regulator protein-glutamate methylesterase [K03412; EC 3.1.1.61, 3.5.1.44]
* cheB_2 (Thiosp_02159): Chemotaxis response regulator protein-glutamate methylesterase [K03412; EC 3.1.1.61, 3.5.1.44]
* cheB_3 (Thiosp_04092): Chemotaxis response regulator protein-glutamate methylesterase [K03412; EC 3.1.1.61, 3.5.1.44]
* cheB_4 (Thiosp_04693): Chemotaxis response regulator protein-glutamate methylesterase [K03412; EC 3.1.1.61, 3.5.1.44]
* cheV_1 (Thiosp_00316): Chemotaxis protein CheV [K03415]
* cheV_2 (Thiosp_04499): Chemotaxis protein CheV [K03415]
* cph1_1 (Thiosp_02138): Phytochrome-like protein cph1 [K11354; EC 2.7.13.3]
* cph1_2 (Thiosp_03711): Phytochrome-like protein cph1 [K11354; EC 2.7.13.3]
* cph1_3 (Thiosp_03712): Phytochrome-like protein cph1 [K11354; EC 2.7.13.3]
* cph1_4 (Thiosp_03906): Phytochrome-like protein cph1 [K11354; EC 2.7.13.3]
* dctP (Thiosp_02971): C4-dicarboxylate-binding periplasmic protein precursor [K11688]
* yiaM (Thiosp_02970): 2,3-diketo-L-gulonate TRAP transporter small permease protein YiaM [K11689]
* siaT_2 (Thiosp_02969): Neu5Ac permease [K11690]
* fixL_1 (Thiosp_02369): Sensor protein FixL [K14986; EC 2.7.13.3]
* glnG_2 (Thiosp_04410): Nitrogen regulation protein NR(I) [K10941]
* luxO_2 (Thiosp_04409): Regulatory protein LuxO [K10943]
* clp_1 (Thiosp_01746): Catabolite activation-like protein [K10914]
* clp_2 (Thiosp_02188): Catabolite activation-like protein [K10914]
* vfr (Thiosp_03723): Cyclic AMP receptor-like protein [K10914]
* pufM_1 (Thiosp_04237): photosynthetic reaction center, subunit M [K08929]
* pufL_1 (Thiosp_04238): photosynthetic reaction center, subunit L [K08928]
* pufA_3 (Thiosp_04232): light-harvesting protein, PufA [K08926]
* pufA_2 (Thiosp_04234): light-harvesting protein, PufA [K08926]
* pufA_1 (Thiosp_04239): light-harvesting protein, PufA [K08926]
* pucB_2 (Thiosp_00711): light-harvesting protein, PucB [K08927]
* pucB_1 (Thiosp_00713): light-harvesting protein, PucB [K08927]
* pufB_3 (Thiosp_04233): light-harvesting protein, PufB [K08927]
* pufB_2 (Thiosp_04235): light-harvesting protein, PufB [K08927]
* pufB_1 (Thiosp_04240): light-harvesting protein, PufB [K08927]
* puhA (Thiosp_00718): photosynthetic reaction center, subunit H [K13991]
* petA (Thiosp_00461): Ubiquinol-cytochrome c reductase iron-sulfur subunit [K00411; EC 7.1.1.8]
* petB (Thiosp_00462): Cytochrome b [K00412]
* petC (Thiosp_00463): Cytochrome c1 precursor [K00413]
* fixN (Thiosp_02326): Cytochrome c oxidase subunit 1 [K00404; EC 7.1.1.9]
* Thiosp_02327: cbb3-type cytochrome c oxidase subunit II [K00405]
* fixP (Thiosp_02329): Cytochrome c oxidase subunit III [K00406]
* cydA (Thiosp_02771): Cytochrome d ubiquinol oxidase subunit 1 [K00425; EC 7.1.1.7]
* cydB (Thiosp_02772): Cytochrome d ubiquinol oxidase subunit 2 [K00426; EC 7.1.1.7]
* Thiosp_02773: cyd operon protein YbgT [K00424; EC 7.1.1.7]
* tolC (Thiosp_01197): Outer membrane protein TolC precursor [K12340]
* bepC (Thiosp_02708): Outer membrane efflux protein BepC precursor [K12340]
* kpsD_1 (Thiosp_00542): Polysialic acid transport protein KpsD precursor [K01991]
* kpsD_2 (Thiosp_00742): Polysialic acid transport protein KpsD precursor [K01991]
* kpsD_3 (Thiosp_01263): Polysialic acid transport protein KpsD precursor [K01991]
* yfkJ (Thiosp_01841): Low molecular weight protein-tyrosine-phosphatase YfkJ [K25307; EC 3.1.3.48]
* phoP (Thiosp_04477): Alkaline phosphatase synthesis transcriptional regulatory protein PhoP [K20977]
* Thiosp_02663: hypothetical protein [K20978]
* Thiosp_04476: Putative anti-sigma factor antagonist [K20978]
* Thiosp_00318: flagellar biosynthesis anti-sigma factor FlgM [K02398]

Name of this pathway: Two-component system - Thiorhodovibrio litoralis
KEGG pathway tlr02020
Class: Environmental Information Processing > Signal transduction
